Organism: Salmonirosea aquatica. Proteins placed by automatic annotation (unreviewed entries).

Sub-pathway: AMP from ADP
Step 1 of 1: adenylate kinase (EC 2.7.4.3). Genes: adk (GBK04_11230, A0A7C9F659)
  AMP + ATP = 2 ADP [RHEA:12973]

Pathway: AMP biosynthesis via salvage pathway (purine metabolism) in Salmonirosea aquatica.
